Organism: Selenomonas sputigena ATCC 35185. Proteins placed by automatic annotation (unreviewed entries).

Sub-pathway: 7,8-dihydroneopterin triphosphate from GTP
Step 1 of 1: GTP cyclohydrolase I (EC 3.5.4.16). Genes: folE (Selsp_0227, C9LYD3), folE2 (Selsp_1118, F4EUQ3)
  GTP + H2O = 7,8-dihydroneopterin 3'-triphosphate + formate + H(+) [RHEA:17473]

Pathway: 7,8-dihydroneopterin triphosphate biosynthesis (cofactor biosynthesis) in Selenomonas sputigena ATCC 35185.
